Pinene, camphor and geraniol degradation - Comamonas piscis
KEGG pathway cpis00907
Organism: Comamonas piscis (Prokaryotes > Bacteria > Betaproteobacteria > Comamonas)
Derived from the reference map by orthology, which does not show that the pathway is active here.
Only part of this genome's gene assignments is listed here.
Class: Metabolism > Metabolism of terpenoids and polyketides

Reactions
* 3-Hydroxy-3-(4-methylpent-3-en-1-yl)glutaryl-CoA => 7-Methyl-3-oxo-6-octenoyl-CoA. 3-Hydroxy-3-(4-methylpent-3-en-1-yl)glutaryl-CoA <=> 7-Methyl-3-oxo-6-octenoyl-CoA + Acetate (R08090, EC 4.1.3.4). Catalysed by hydroxymethylglutaryl-CoA lyase: HS961_22105.
* 7-Methyl-3-oxo-6-octenoyl-CoA => 5-Methylhex-4-enoyl-CoA. 7-Methyl-3-oxo-6-octenoyl-CoA + CoA <=> 5-Methylhex-4-enoyl-CoA + Acetyl-CoA (R08091, EC 2.3.1.16). Catalysed by acetyl-CoA acyltransferase: HS961_10920.
* 5-Methyl-3-oxo-4-hexenoyl-CoA => 3-Methylcrotonyl-CoA. 5-Methyl-3-oxo-4-hexenoyl-CoA + CoA <=> 3-Methylcrotonyl-CoA + Acetyl-CoA (R08095, EC 2.3.1.16). Catalysed by acetyl-CoA acyltransferase: HS961_10920.
